Gluconeogenesis in Gloeocapsa PCC 7428

Genome GCF_000317555.1 (Cyanobacteriota); 3 of 6 orthologous groups present.

- PpsA, Phosphoenolpyruvate synthase/pyruvate phosphate dikinase (COG0574; EC 2.7.9.1;EC 2.7.9.2): GLO7428_RS01105 (WP_015186710.1, 976 aa), GLO7428_RS01920 (WP_015186865.1, 810 aa), GLO7428_RS11940 (WP_081588068.1, 828 aa), GLO7428_RS22965 (WP_015190982.1, 810 aa)
  pyruvate + phosphate + ATP = phosphoenolpyruvate + AMP + diphosphate + H(+); pyruvate + ATP + H2O = phosphoenolpyruvate + AMP + phosphate + 2 H(+)
- Fbp, Fructose-1,6-bisphosphatase (COG0158; EC 3.1.3.11): GLO7428_RS08040 (WP_015188066.1, 359 aa)
  beta-D-fructose 1,6-bisphosphate + H2O = beta-D-fructose 6-phosphate + phosphate
- SuhB, Archaeal fructose-1,6-bisphosphatase (COG0483; EC 3.1.3.11): GLO7428_RS11105 (WP_196797584.1, 289 aa), GLO7428_RS18905 (WP_015190179.1, 270 aa)
  beta-D-fructose 1,6-bisphosphate + H2O = beta-D-fructose 6-phosphate + phosphate
Not found in this genome: PckA (COG1866), PckG (COG1274), FbpC (COG3855)
